Glycine, serine, alanine, and threonine metabolism in Lamprocystis purpurea DSM 4197
Subsystem of EMBL GEMs Lamprocystis purpurea DSM 4197, a genome-scale metabolic model of Lamprocystis purpurea DSM 4197. It holds 3 reactions and 2 genes.
The model file names no subsystems; reactions are grouped by the subsystem or pathway that their identifiers have in BiGG, VMH, KEGG or MetaCyc, so a group may be only a fragment of its pathway.

1. HSDx, EC 1.1.1.3
   L-Homoserine + NAD+ <=> L-Aspartate 4-semialdehyde + H+ + NADH  (cytosol)
   Genes: WP_020504204.1

2. L-allo-Threonine Aldolase (THRA2i), EC 4.1.2.5
   L-Allo-threonine => Acetaldehyde + Glycine  (cytosol)
   Genes: WP_020508034.1

3. Threonine aldolase (THRAi), EC 4.1.2.5
   L-Threonine => Acetaldehyde + Glycine  (cytosol)
   Genes: WP_020508034.1

Genes: WP_020504204.1, WP_020508034.1